UMP biosynthesis via salvage pathway in Chryseobacterium salivictor

Class: Pyrimidine metabolism. Proteins placed by automatic annotation (unreviewed entries).

Sub-pathway: UMP from uridine
Step 1 of 1: uridine/cytidine kinase (EC 2.7.1.48). Genes: udk (NBC122_02228, A0A4V1ALA0)
  cytidine + ATP = CMP + ADP + H(+) [RHEA:24674]
  uridine + ATP = UMP + ADP + H(+) [RHEA:16825]
